N(7)-methylguanine-tRNA biosynthesis in Volucribacter psittacicida

Class: tRNA modification. Proteins placed by automatic annotation (unreviewed entries).

Member: tRNA (guanine(46)-N(7))-methyltransferase (EC 2.1.1.33). Genes: trmB (EV694_0861, A0A4V2PBT0)
  guanosine(46) in tRNA + S-adenosyl-L-methionine = N(7)-methylguanosine(46) in tRNA + S-adenosyl-L-homocysteine [RHEA:42708]
